# Two-component system - Lactobacillus helveticus CNRZ32
KEGG pathway lhv02020
Organism: Lactobacillus helveticus CNRZ32 (Prokaryotes > Bacteria > Bacilli > Lactobacillus)
Genes are placed on KEGG's reference pathway by orthology. The organism may not use every step.
Class: Environmental Information Processing > Signal transduction

Interactions and regulation (reference wiring, genes placed by orthology):
- Key: -> activation, -| inhibition, => induced expression, =| repressed expression, --- binding, -+- dissociation, ..> indirect effect, -/- lost interaction, ... state change.
- lhe_0107 [vicK] -> lhe_0106 [vicR] (phosphorylation)
- lhe_1470 [arlS] -> lhe_1471 [arlR] (phosphorylation)

Genes:
- lhe_0590: thiolase [K00626; EC 2.3.1.9]
- lhe_0920: Citrate lyase alpha chain [K01643; EC 2.8.3.10]
- lhe_0919: Citrate lyase beta chain [K01644; EC 4.1.3.34]
- lhe_0918: citrate lyase subunit gamma (acyl carrier protein) [K01646]
- lhe_0584: UDP-N-acetylglucosamine 2-epimerase [K01791; EC 5.1.3.14]
- lhe_0917: citrate lyase ligase [K01910; EC 6.2.1.22]
- lhe_1448: glutamine synthetase [K01915; EC 6.3.1.2]
- lhe_1719: ABC transport protein phosphate-binding periplasmic component [K02040]
- dnaA (lhe_0001): chromosomal replication initiator protein [K02313]
- lhe_0200: D-alanine-poly(phosphoribitol) ligase subunit 1 [K03367; EC 6.1.1.13]
- dltB (lhe_0201): membrane protein involved in D-alanine export [K03739]
- dltD (lhe_0203): D-alanine transfer protein [K03740]
- lhe_0111: serine protease [K04771; EC 3.4.21.107]
- lhe_1249: putative apo-citrate lyase [K05964; EC 2.7.7.61]
- lhe_1545: triphosphoribosyl-dephospho-CoA synthase [K05966; EC 2.4.2.52]
- lhe_0107: two-component sensor kinase [K07652; EC 2.7.13.3]
- lhe_0106: two-component system, OmpR family, response regulator VicR [K07668]
- lhe_0202: D-alanine-poly(phosphoribitol) ligase subunit 2 [K14188; EC 6.1.1.13]
- lhe_1470: two-component system histidine kinase [K18940; EC 2.7.13.3]
- lhe_1471: two-component system, OmpR family, response regulator ArlR [K18941]
- lhe_0728: protein tyrosine phosphatase [K25307; EC 3.1.3.48]
